A KEGG organism pathway
Organism: Methanosarcina mazei C16 (Prokaryotes > Archaea > Methanobacteriota > Methanosarcina)
Projected from a reference pathway through KEGG orthologs, so not all of it need apply to this organism.

Reactions
  L-Methionine => S-Adenosyl-L-methionine. Orthophosphate + Diphosphate + S-Adenosyl-L-methionine <=> ATP + L-Methionine + H2O (R00177, EC 2.5.1.6). Catalysed by S-adenosylmethionine synthetase: MSMAC_1810, MSMAC_3186.
  3-Dehydroshikimate => 3,5-Dehydroshikimate. 3-Dehydroshikimate + NADP+ <=> 3,5-Dehydroshikimate + NADPH + H+ (R12885, EC 1.1.1.25). Catalysed by shikimate dehydrogenase: MSMAC_0042.

The pathway described above: Biosynthesis of various plant secondary metabolites - Methanosarcina mazei C16
KEGG pathway mmac00999
Class: Metabolism > Biosynthesis of other secondary metabolites
